A KEGG organism pathway
Organism: Corynebacterium heidelbergense (Prokaryotes > Bacteria > Actinomycetota > Corynebacterium)
The steps and any description are KEGG's general ones. This genome's genes are matched to them by orthology.

Reactions
OPC8-CoA => trans-2-Enoyl-OPC8-CoA. OPC8-CoA + FAD <=> trans-2-Enoyl-OPC8-CoA + FADH2 (R07888, EC 1.3.3.6). Catalysed by acyl-CoA oxidase: acrC2 (CHEID_09630).
OPC6-CoA => trans-2-Enoyl-OPC6-CoA. OPC6-CoA + FAD <=> trans-2-Enoyl-OPC6-CoA + FADH2 (R07892, EC 1.3.3.6). Catalysed by acyl-CoA oxidase: acrC2.
OPC4-CoA => trans-2-Enoyl-OPC4-CoA. OPC4-CoA + FAD <=> trans-2-Enoyl-OPC4-CoA + FADH2 (R07896, EC 1.3.3.6). Catalysed by acyl-CoA oxidase: acrC2.

This pathway is alpha-Linolenic acid metabolism - Corynebacterium heidelbergense.
KEGG pathway chei00592
Class: Metabolism > Lipid metabolism
